Na+-translocating NADH dehydrogenase in Bernardetia litoralis DSM 6794

Genome GCF_000265505.1 (Bacteroidota); 6 of 7 orthologous groups present.

- NqrA, Na+-transporting NADH:ubiquinone oxidoreductase, subunit NqrA (COG1726; EC 7.2.1.1): FLELI_RS11965 (WP_014798244.1, 454 aa)
  a ubiquinone + n Na(+)(in) + NADH + H(+) = a ubiquinol + n Na(+)(out) + NAD(+)
- NqrB, Na+-transporting NADH:ubiquinone oxidoreductase, subunit NqrB (COG1805; EC 7.2.1.1): FLELI_RS11970 (WP_014798245.1, 409 aa)
  a ubiquinone + n Na(+)(in) + NADH + H(+) = a ubiquinol + n Na(+)(out) + NAD(+)
- NqrC, Na+-transporting NADH:ubiquinone oxidoreductase, subunit NqrC (COG2869; EC 7.2.1.1): FLELI_RS11975 (WP_014798246.1, 264 aa)
  a ubiquinone + n Na(+)(in) + NADH + H(+) = a ubiquinol + n Na(+)(out) + NAD(+)
- NqrD, Na+-transporting NADH:ubiquinone oxidoreductase, subunit NqrD (COG1347; EC 7.2.1.1): FLELI_RS11980 (WP_014798247.1, 229 aa)
  a ubiquinone + n Na(+)(in) + NADH + H(+) = a ubiquinol + n Na(+)(out) + NAD(+)
- NqrE, Na+-transporting NADH:ubiquinone oxidoreductase, subunit NqrE (COG2209; EC 7.2.1.1): FLELI_RS11985 (WP_014798248.1, 204 aa)
  a ubiquinone + n Na(+)(in) + NADH + H(+) = a ubiquinol + n Na(+)(out) + NAD(+)
- NqrF, Na+-transporting NADH:ubiquinone oxidoreductase, subunit NqrF (COG2871; EC 7.2.1.1): FLELI_RS02810 (WP_014796508.1, 425 aa)
  a ubiquinone + n Na(+)(in) + NADH + H(+) = a ubiquinol + n Na(+)(out) + NAD(+)
Not found in this genome: NqrM (COG2991)
